# Sulfur metabolism - Prochlorococcus marinus MIT 9303
KEGG pathway pmf00920
Organism: Prochlorococcus marinus MIT 9303 (Prokaryotes > Bacteria > Cyanobacteriota > Prochlorococcus)
Genes are placed on KEGG's reference pathway by orthology. The organism may not use every step.
Class: Metabolism > Energy metabolism

## Assimilatory sulfate reduction, sulfate => H2S (module M00176, complete in this genome)
1. Sulfate <=> Adenylyl sulfate. ATP + Sulfate <=> Diphosphate + Adenylyl sulfate (R00529, EC 2.7.7.4). Catalysed by sulfate adenylyltransferase: met3 (P9303_23841).
2. Adenylyl sulfate => 3'-Phosphoadenylyl sulfate. ATP + Adenylyl sulfate <=> ADP + 3'-Phosphoadenylyl sulfate (R00509, EC 2.7.1.25). Catalysed by adenylylsulfate kinase: cysC (P9303_27091).
3. 3'-Phosphoadenylyl sulfate => Sulfite. Thioredoxin + 3'-Phosphoadenylyl sulfate <=> Thioredoxin disulfide + Sulfite + Adenosine 3',5'-bisphosphate (R02021, EC 1.8.4.8). Catalysed by phosphoadenosine phosphosulfate reductase: cysH (P9303_02591).
4. Sulfite <=> Hydrogen sulfide. Hydrogen sulfide + 6 Oxidized ferredoxin + 3 H2O <=> Sulfite + 6 Reduced ferredoxin + 6 H+ (R00859, EC 1.8.7.1). Catalysed by sulfite reductase (ferredoxin): sir (P9303_16711).

## Cysteine biosynthesis, serine => cysteine (module M00021, complete in this genome)
1. L-Serine => O-Acetyl-L-serine. L-Serine + Acetyl-CoA <=> O-Acetyl-L-serine + CoA (R00586, EC 2.3.1.30). Catalysed by serine O-acetyltransferase: cysE (P9303_01521).
2. O-Acetyl-L-serine + Hydrogen sulfide => L-Cysteine. O-Acetyl-L-serine + Hydrogen sulfide <=> L-Cysteine + Acetate (R00897, EC 2.5.1.47). Catalysed by cysteine synthase: P9303_21201, P9303_26311.

## Further reactions
- Sulfate <=> Adenylyl sulfate. ADP + Sulfate <=> Orthophosphate + Adenylyl sulfate (R00530, EC 2.7.7.5). Catalysed by sulfate adenylyltransferase (ADP) / ATP adenylyltransferase: apa2 (P9303_14851).
- 3'-Phosphoadenylyl sulfate => Adenylyl sulfate. 3'-Phosphoadenylyl sulfate + H2O <=> Adenylyl sulfate + Orthophosphate (R00508, EC 3.1.3.7). Catalysed by 3'(2'), 5'-bisphosphate nucleotidase: cysQ (P9303_06011).
- O-Succinyl-L-homoserine + Hydrogen sulfide => Succinate + L-Homocysteine. O-Succinyl-L-homoserine + Hydrogen sulfide <=> L-Homocysteine + Succinate (R01288, EC 2.5.1.48). Catalysed by cystathionine gamma-synthase: P9303_21191.
- L-Homoserine => O-Succinyl-L-homoserine. Succinyl-CoA + L-Homoserine <=> CoA + O-Succinyl-L-homoserine (R01777, EC 2.3.1.46). Catalysed by homoserine O-succinyltransferase/O-acetyltransferase: metA (P9303_13181).

## Modules complete in this genome
- Cysteine biosynthesis, serine => cysteine (M00021)
- Assimilatory sulfate reduction, sulfate => H2S (M00176)
